Organism: Dianthus caryophyllus
Source: CarnationCyc enzyme list, placed on PMN pathways by enzyme name (computationally predicted pathway/genome database)

Reactions in order:
1. L-cysteine + an unsulfurated [sulfur carrier] => L-alanine + a sulfurated [sulfur carrier] (EC 2.8.1.7)
   enzyme: cysteine desulfurase, encoded by DCA37980, DCA37982, DCA38291, DCA61565, DCA13047

Genes (5): DCA37980, DCA37982, DCA38291, DCA61565, DCA13047

Pathway name: L-cysteine degradation IV

Identifier: PWY-8452
Pathway class: L-cysteine Degradation
Evidence in the reference record: experimental
